Glyoxylate Metabolism in Polaribacter reichenbachii 6Alg 8T
Subsystem of EMBL GEMs Polaribacter reichenbachii 6Alg 8T, a genome-scale metabolic model of Polaribacter reichenbachii 6Alg 8T. It holds 3 reactions and 2 genes.
The model file names no subsystems; reactions are grouped by the subsystem or pathway that their identifiers have in BiGG, VMH, KEGG or MetaCyc, so a group may be only a fragment of its pathway.

1. Glycerate kinase, EC 2.7.1.31
   ATP + (R)-Glycerate => 3-Phospho-D-glycerate + ADP + H+  (cytosol)
   Genes: WP_068361990.1

2. Glycolate dehydrogenase (NAD), EC 1.1.1.79
   Glyoxylate + H+ + Nicotinamide adenine dinucleotide - reduced => Glycolate + Nicotinamide adenine dinucleotide  (cytosol)
   Genes: WP_068359730.1

3. Glycolate dehydrogenase (NADP), EC 1.1.1.79
   Glyoxylate + H+ + Nicotinamide adenine dinucleotide phosphate - reduced => Glycolate + Nicotinamide adenine dinucleotide phosphate  (cytosol)
   Genes: WP_068359730.1

Genes: WP_068361990.1, WP_068359730.1